Glyoxylate cycle in Chryseobacterium nematophagum

Class: Carbohydrate metabolism. Proteins placed by automatic annotation (unreviewed entries).

Sub-pathway: (S)-malate from isocitrate
Step 2 of 2: malate synthase (EC 2.3.3.9). Genes: D1632_05990 (A0A3M7LAH6)
  glyoxylate + acetyl-CoA + H2O = (S)-malate + CoA + H(+) [RHEA:18181]
